Alginate biosynthesis in Derxia gummosa DSM 723

Class: Glycan biosynthesis. Proteins placed by automatic annotation (unreviewed entries).

Other members. Genes: A0A8B6X510
